Isoprenoid biosynthesis in Spongiibacter IMCC21906

Genome GCF_001010805.1 (Gammaproteobacteria); 9 of 18 orthologous groups present.

- GlpA, Glycerol-3-phosphate dehydrogenase (COG0578; EC 1.1.5.3): IMCC21906_RS03155 (WP_047010955.1, 400 aa)
- GpsA, Glycerol-3-phosphate dehydrogenase (COG0240; EC 1.1.1.94): IMCC21906_RS10890 (WP_047012187.1, 339 aa)
- Dxr, 1-deoxy-D-xylulose 5-phosphate reductoisomerase (COG0743; EC 1.1.1.267): IMCC21906_RS12975 (WP_047012519.1, 392 aa)
- IspA, Geranylgeranyl pyrophosphate synthase (COG0142; EC 2.5.1.10): IMCC21906_RS03610 (WP_047011030.1, 303 aa), IMCC21906_RS04670 (WP_047011197.1, 320 aa)
- IspD, 2-C-methyl-D-erythritol 4-phosphate cytidylyltransferase (COG1211; EC 2.7.7.60): IMCC21906_RS09355 (WP_047011946.1, 246 aa)
- IspE, 4-diphosphocytidyl-2-C-methyl-D-erythritol 2-phosphate synthase (COG1947; EC 2.7.1.148): IMCC21906_RS15560 (WP_047012930.1, 281 aa)
- IspF, 2-C-methyl-D-erythritol 2,4-cyclodiphosphate synthase (COG0245; EC 4.6.1.12): IMCC21906_RS09360 (WP_197085995.1, 159 aa)
- IspG, 4-hydroxy-3-methylbut-2-enyl diphosphate synthase IspG/GcpE (COG0821; EC 1.17.7.1;EC 1.17.7.3): IMCC21906_RS12845 (WP_047012497.1, 370 aa)
- IspH, 4-Hydroxy-3-methylbut-2-enyl diphosphate reductase IspH (COG0761; EC 1.17.7.4): IMCC21906_RS06335 (WP_047013197.1, 315 aa)
Not found in this genome: DAK1 (COG2376), GldA (COG0371), PksG (COG3425), HMG1 (COG1257), ERG12 (COG1577), ERG8 (COG3890), MVD1 (COG3407), Idi (COG1443), LldD (COG1304)
